Organism: Saccharum spontaneum
Source: MapMan bin assignment (PLAZA 5.0)

Component SecA2 (3):
Sspon.05G0017610-3D, Sspon.05G0017610-1A, Sspon.05G0017610-2B

Component SecE2 (2):
Sspon.02G0013610-2C, Sspon.02G0036260-1B

MapMan bin: Protein translocation > chloroplast > inner envelope Sec2 post-import insertion system
Identifier: 23.1.4
Parent bin: Protein translocation > chloroplast
Child terms with annotated genes: Protein translocation > chloroplast > inner envelope Sec2 post-import insertion system > component SecA2 (3); Protein translocation > chloroplast > inner envelope Sec2 post-import insertion system > component SecE2 (2)
